# RNA processing > RNA surveillance > non-canonical RNA decapping and decay

Organism: Durio zibethinus
Source: MapMan bin assignment (PLAZA 5.0)

RNA processing > RNA surveillance > non-canonical RNA decapping and decay > decapping nuclease (DXO1) (1):
Duzib068G0986

RNA processing > RNA surveillance > non-canonical RNA decapping and decay > exoribonuclease (RAT1/XRN2) (3):
Duzib093G1078, Duzib041G0621, Duzib168G2090

Identifier: 16.4.3
Parent bin: RNA processing > RNA surveillance
Child terms with annotated genes: RNA processing > RNA surveillance > non-canonical RNA decapping and decay > decapping nuclease (DXO1) (1); RNA processing > RNA surveillance > non-canonical RNA decapping and decay > exoribonuclease (RAT1/XRN2) (3)
